# Homologous recombination - Paraburkholderia terrae
KEGG pathway pter03440
Organism: Paraburkholderia terrae (Prokaryotes > Bacteria > Betaproteobacteria > Paraburkholderia)
The steps and any description are KEGG's general ones. This genome's genes are matched to them by orthology.
Class: Genetic Information Processing > Replication and repair

Homologous recombination (HR) is essential for the accurate repair of DNA double-strand breaks (DSBs), potentially lethal lesions. HR takes place in the late S-G2 phase of the cell cycle and involves the generation of a single-stranded region of DNA, followed by strand invasion, formation of a Holliday junction, DNA synthesis using the intact strand as a template, branch migration and resolution. It is investigated that RecA/Rad51 family proteins play a central role. The breast cancer susceptibility protein Brca2 and the RecQ helicase BLM (Bloom syndrome mutated) are tumor suppressors that maintain genome integrity, at least in part, through HR.

## Genes
  recJ (C2L65_05710): single-stranded-DNA-specific exonuclease RecJ [K07462; EC 3.1.-.-]
  C2L65_01695: single-stranded DNA-binding protein [K03111]
  C2L65_04480: DNA repair protein RecO [K03584]
  C2L65_08570: recombination protein RecR [K06187]
  recA (C2L65_02220): recombinase RecA [K03553]
  C2L65_28365: DNA polymerase I [K02335; EC 2.7.7.7]
  C2L65_13205: Holliday junction branch migration protein RuvA [K03550]
  C2L65_13210: Holliday junction branch migration DNA helicase RuvB [K03551; EC 5.6.2.4]
  C2L65_13195: crossover junction endodeoxyribonuclease RuvC [K01159; EC 3.1.21.10]
  C2L65_13045: DNA helicase RecG [K03655; EC 5.6.2.4]
  recB (C2L65_09480): exodeoxyribonuclease V subunit beta [K03582; EC 3.1.11.5]
  recC (C2L65_09485): exodeoxyribonuclease V subunit gamma [K03583; EC 3.1.11.5]
  recD (C2L65_09475): exodeoxyribonuclease V subunit alpha [K03581; EC 3.1.11.5]
  C2L65_10905: DNA polymerase III subunit alpha [K02337; EC 2.7.7.7]
  C2L65_00010: DNA polymerase III subunit beta [K02338; EC 2.7.7.7]
  C2L65_08580: DNA polymerase III subunit gamma/tau [K02343; EC 2.7.7.7]
  C2L65_13355: DNA polymerase III subunit delta [K02340; EC 2.7.7.7]
  holB (C2L65_08080): DNA polymerase III subunit delta' [K02341; EC 2.7.7.7]
  C2L65_04600: DNA polymerase III subunit epsilon [K02342; EC 2.7.7.7]
  C2L65_03585: DNA polymerase III subunit epsilon [K02342; EC 2.7.7.7]
  C2L65_11605: DNA polymerase III subunit chi [K02339; EC 2.7.7.7]
  C2L65_15715: primosomal protein N' [K04066; EC 5.6.2.4]
  priB (C2L65_08785): primosomal replication protein N [K02686]
  C2L65_35870: DUF4011 domain-containing protein [K04067]
